Mycolic acid biosynthesis in Actinomarinicola tropica

Class: Lipid metabolism. Proteins placed by automatic annotation (unreviewed entries).

Member: enoyl-[acyl-carrier-protein] reductase (NADH) (EC 1.3.1.9). Genes: fabI (GH723_08465, A0A5Q2RE32)
  a 2,3-saturated acyl-[ACP] + NAD(+) = a (2E)-enoyl-[ACP] + NADH + H(+) [RHEA:10240]
